Pathway: Vitamin B6 metabolism - Metallosphaera hakonensis JCM 8857 = DSM 7519
KEGG pathway mhk00750
Organism: Metallosphaera hakonensis JCM 8857 = DSM 7519 (Prokaryotes > Archaea > Thermoproteota > Metallosphaera)
The steps and any description are KEGG's general ones. This genome's genes are matched to them by orthology.
Class: Metabolism > Metabolism of cofactors and vitamins

[Reactions]
  D-Ribose 5-phosphate + D-Glyceraldehyde 3-phosphate + L-Glutamine => Pyridoxal phosphate. D-Ribose 5-phosphate + D-Glyceraldehyde 3-phosphate + L-Glutamine <=> Pyridoxal phosphate + L-Glutamate + 3 H2O + Orthophosphate (R10089, EC 4.3.3.6). Catalysed by pyridoxal 5'-phosphate synthase pdxS subunit: pdxS (DFR87_08895); pyridoxal 5'-phosphate synthase pdxT subunit: pdxT (DFR87_08890).
  O-Phospho-4-hydroxy-L-threonine => 4-Hydroxy-L-threonine. O-Phospho-4-hydroxy-L-threonine + H2O <=> 4-Hydroxy-L-threonine + Orthophosphate (R05086, EC 4.2.3.1). Catalysed by threonine synthase: DFR87_10180, DFR87_11690.

[Modules complete in this genome]
  Pyridoxal phosphate biosynthesis, R5P + glyceraldehyde-3P + glutamine => pyridoxal-P (M00916)
